# Butanoate metabolism - Nitratifractor salsuginis
KEGG pathway nsa00650
Organism: Nitratifractor salsuginis (Prokaryotes > Bacteria > Campylobacterota > Nitratifractor)
Genes are placed on KEGG's reference pathway by orthology. The organism may not use every step.
Class: Metabolism > Carbohydrate metabolism

[Reactions]
- Succinate <=> Fumarate. Quinone + Succinate <=> Hydroquinone + Fumarate (R02164, EC 1.3.5.1). Catalysed by succinate dehydrogenase flavoprotein subunit: Nitsa_1313; succinate dehydrogenase flavoprotein subunit: Nitsa_1072, Nitsa_0239; succinate dehydrogenase iron-sulfur subunit: Nitsa_1071; succinate dehydrogenase cytochrome b subunit: Nitsa_1070; succinate dehydrogenase iron-sulfur subunit: Nitsa_1312; succinate dehydrogenase subunit C: Nitsa_1314.
- Pyruvate => (S)-2-Acetolactate. (S)-2-Acetolactate + CO2 <=> 2 Pyruvate (R00226, EC 2.2.1.6). Catalysed by acetolactate synthase I/II/III large subunit: Nitsa_2033, Nitsa_0477; acetolactate synthase I/III small subunit: Nitsa_0478.
- Pyruvate => Acetyl-CoA. 2 Reduced ferredoxin + Acetyl-CoA + CO2 + 2 H+ <=> 2 Oxidized ferredoxin + Pyruvate + CoA (R01196, EC 1.2.7.1, 1.2.7.11). Catalysed by pyruvate ferredoxin oxidoreductase alpha subunit: Nitsa_1748; pyruvate ferredoxin oxidoreductase beta subunit: Nitsa_1747; pyruvate ferredoxin oxidoreductase delta subunit: Nitsa_1749; pyruvate ferredoxin oxidoreductase gamma subunit: Nitsa_1750; 2-oxoglutarate/2-oxoacid ferredoxin oxidoreductase subunit alpha: Nitsa_0371; 2-oxoglutarate/2-oxoacid ferredoxin oxidoreductase subunit beta: Nitsa_0372.
- Glutaconyl-1-CoA => Crotonoyl-CoA. Glutaconyl-1-CoA <=> Crotonoyl-CoA + CO2 (R03028, EC 1.3.8.6, 7.2.4.5). Catalysed by carboxybiotin decarboxylase: Nitsa_1255.
